Methionine biosynthesis in Novibacillus thermophilus SG-1

Genome GCF_002005165.1 (Bacilli); 3 of 10 orthologous groups present.

- ThrA, Homoserine dehydrogenase (COG0460; EC 1.1.1.3): B0W44_RS04840 (WP_077719021.1, 432 aa), B0W44_RS14565 (WP_077720658.1, 346 aa)
  (1) L-homoserine + NAD(+) = L-aspartate 4-semialdehyde + NADH + H(+). (2) L-homoserine + NADP(+) = L-aspartate 4-semialdehyde + NADPH + H(+)
- MetC, Cystathionine gamma-synthase (COG0626; EC 2.5.1.48): B0W44_RS02300 (WP_077718593.1, 381 aa), B0W44_RS08995 (WP_077719770.1, 378 aa), B0W44_RS14575 (WP_077720659.1, 407 aa)
  O-succinyl-L-homoserine + L-cysteine = L,L-cystathionine + succinate + H(+)
- MET17, O-acetylhomoserine sulfhydrylase (COG2873; EC 2.5.1.49): B0W44_RS05495 (WP_077719141.1, 429 aa)
  O-acetyl-L-homoserine + methanethiol = L-methionine + acetate + H(+)
Not found in this genome: MetA (COG1897), MET2 (COG2021), MetE (COG0620), MetH1 (COG0646), MetH2 (COG1410), MetK (COG0192), MetK2 (COG1812)
